One subsystem of EMBL GEMs Roseovarius aestuarii CECT 7745, a genome-scale metabolic model of Roseovarius aestuarii CECT 7745: 3 reactions and 5 genes.
The model file names no subsystems; reactions are grouped by the subsystem or pathway that their identifiers have in BiGG, VMH, KEGG or MetaCyc, so a group may be only a fragment of its pathway.

1. Acyl-CoA dehydrogenase (butanoyl-CoA), EC 1.3.99.2
   Crotonoyl-CoA + H+ + Nicotinamide adenine dinucleotide - reduced => Butanoyl-CoA + Nicotinamide adenine dinucleotide  (cytosol)
   Genes: WP_085798333.1 or WP_085798906.1

2. Acyl-CoA dehydrogenase (hexanoyl-CoA), EC 1.3.1.44
   H+ + Trans-Hex-2-enoyl-CoA + Nicotinamide adenine dinucleotide - reduced => Hexanoyl-CoA (n-C6:0CoA) + Nicotinamide adenine dinucleotide  (cytosol)
   Genes: WP_085798333.1 or WP_085798906.1

3. Fatty acid  CoA ligase  tetradecanoate
   ATP + Coenzyme A + Tetradecanoate (n-C14:0) => AMP + Diphosphate + Tetradecanoyl-CoA (n-C14:0CoA)  (cytosol)
   Genes: WP_085798241.1 or WP_085798742.1 or WP_085798796.1

Genes: WP_085798333.1, WP_085798906.1, WP_085798241.1, WP_085798742.1, WP_085798796.1

Subsystem: Fatty Acid Degradation